Organism: Homo sapiens

Components:
- SLC16A7 (Monocarboxylate transporter 2, UniProt O60669)
- SLC43A1 (Large neutral amino acids transporter small subunit 3, UniProt O75387)
- SLC22A5 (Organic cation/carnitine transporter 2, UniProt O76082)
- EIF2D (Eukaryotic translation initiation factor 2D, UniProt P41214)
- SLC6A8 (Sodium- and chloride-dependent creatine transporter 1, UniProt P48029)
- PIGW (Glucosaminyl-phosphatidylinositol-acyltransferase PIGW, UniProt Q7Z7B1)
- SLC25A42 (Mitochondrial coenzyme A transporter SLC25A42, UniProt Q86VD7)
- SLC43A2 (Large neutral amino acids transporter small subunit 4, UniProt Q8N370)
- NIPA2 (Magnesium transporter NIPA2, UniProt Q8N8Q9)
- SLC49A4 (Solute carrier family 49 member 4, UniProt Q96SL1)
- YIPF3 (Protein YIPF3, UniProt Q9GZM5)
- SLC22A4 (Solute carrier family 22 member 4, UniProt Q9H015)

hu.MAP: huMAP3_11383.1
Evidence: machine learning method evidence used in automatic assertion (ECO:0008004)

Complex: Predicted complex EIF2D-NIPA2-PIGW-SLC16A7 and others
Complex Portal accession: CPX-22841